Peptidoglycan biosynthesis in Alkalibacterium subtropicum

Class: Cell wall biogenesis. Proteins placed by automatic annotation (unreviewed entries).

Member: D-alanine--D-alanine ligase (EC 6.3.2.4). Genes: ddl (SAMN04488102_106109, A0A1I1J0S5), ddl (SAMN04488102_12020, A0A1I1LMD1)
  2 D-alanine + ATP = D-alanyl-D-alanine + ADP + phosphate + H(+) [RHEA:11224]
Member: UDP-N-acetylmuramate dehydrogenase (EC 1.3.1.98). Genes: murB (SAMN04488102_104279, A0A1I1I1A4)
  UDP-N-acetyl-alpha-D-muramate + NADP(+) = UDP-N-acetyl-3-O-(1-carboxyvinyl)-alpha-D-glucosamine + NADPH + H(+) [RHEA:12248]
Member: glutamate racemase (EC 5.1.1.3). Genes: murI (SAMN04488102_103215, A0A1I1GTN1)
  L-glutamate = D-glutamate [RHEA:12813]
Member: UDP-N-acetylmuramoyl-L-alanine--D-glutamate ligase (EC 6.3.2.9). Genes: murD (SAMN04488102_10199, A0A1I1EDX8)
  UDP-N-acetyl-alpha-D-muramoyl-L-alanine + D-glutamate + ATP = UDP-N-acetyl-alpha-D-muramoyl-L-alanyl-D-glutamate + ADP + phosphate + H(+) [RHEA:16429]
Member: UDP-N-acetylglucosamine 1-carboxyvinyltransferase (EC 2.5.1.7). Genes: murA (SAMN04488102_104146, A0A1I1HPA3), murA (SAMN04488102_12017, A0A1I1LJQ1)
  phosphoenolpyruvate + UDP-N-acetyl-alpha-D-glucosamine = UDP-N-acetyl-3-O-(1-carboxyvinyl)-alpha-D-glucosamine + phosphate [RHEA:18681]
Member: phospho-N-acetylmuramoyl-pentapeptide-transferase (EC 2.7.8.13). Genes: mraY (SAMN04488102_10198, A0A1I1EIE2)
  UDP-N-acetyl-alpha-D-muramoyl-L-alanyl-gamma-D-glutamyl-L-lysyl-D-alanyl-D-alanine + di-trans,octa-cis-undecaprenyl phosphate = Mur2Ac(oyl-L-Ala-gamma-D-Glu-L-Lys-D-Ala-D-Ala)-di-trans,octa-cis-undecaprenyl diphosphate + UMP [RHEA:21920]
Member: undecaprenyldiphospho-muramoylpentapeptide beta-N-acetylglucosaminyltransferase (EC 2.4.1.227). Genes: murG (SAMN04488102_101100, A0A1I1ECJ0)
  Mur2Ac(oyl-L-Ala-gamma-D-Glu-L-Lys-D-Ala-D-Ala)-di-trans,octa-cis-undecaprenyl diphosphate + UDP-N-acetyl-alpha-D-glucosamine = beta-D-GlcNAc-(1->4)-Mur2Ac(oyl-L-Ala-gamma-D-Glu-L-Lys-D-Ala-D-Ala)-di-trans,octa-cis-undecaprenyl diphosphate + UDP + H(+) [RHEA:23192]
Member: UDP-N-acetylmuramate--L-alanine ligase (EC 6.3.2.8). Genes: murC (SAMN04488102_10147, A0A1I1EFG3)
  UDP-N-acetyl-alpha-D-muramate + L-alanine + ATP = UDP-N-acetyl-alpha-D-muramoyl-L-alanine + ADP + phosphate + H(+) [RHEA:23372]
Member: UDP-N-acetylmuramoyl-tripeptide--D-alanyl-D-alanine ligase (EC 6.3.2.10). Genes: murF (SAMN04488102_12021, A0A1I1LC38)
  D-alanyl-D-alanine + UDP-N-acetyl-alpha-D-muramoyl-L-alanyl-gamma-D-glutamyl-meso-2,6-diaminopimelate + ATP = UDP-N-acetyl-alpha-D-muramoyl-L-alanyl-gamma-D-glutamyl-meso-2,6-diaminopimeloyl-D-alanyl-D-alanine + ADP + phosphate + H(+) [RHEA:28374]
  UDP-N-acetyl-alpha-D-muramoyl-L-alanyl-gamma-D-glutamyl-L-lysine + D-alanyl-D-alanine + ATP = UDP-N-acetyl-alpha-D-muramoyl-L-alanyl-gamma-D-glutamyl-L-lysyl-D-alanyl-D-alanine + ADP + phosphate + H(+) [RHEA:16085]
Other members. Genes: SAMN04488102_12510 (A0A1I1LMR8)
